EMBL GEMs Alkalibacterium pelagium DSM 19183: Aromatic Compound degradation
Organism: Alkalibacterium pelagium DSM 19183
4 reactions and 1 gene.
The model file names no subsystems; reactions are grouped by the subsystem or pathway that their identifiers have in BiGG, VMH, KEGG or MetaCyc, so a group may be only a fragment of its pathway.

- CoA + 4 H+ + O-Succinylbenzoyl-CoA <=> Succinyl-CoA + Benzoyl-CoA in the cytosol. Benzoylsuccinyl-CoA thiolase, no gene assigned.
- NAD+ + Benzyl alcohol <=> H+ + NADH + Benzaldehyde in the cytosol. Benzyl alcohol dehydrogenase (EC 1.1.1.90), encoded by WP_091480134.1.
- H2O + NAD+ + Benzaldehyde => 2 H+ + NADH + Benzoate in the cytosol. Benzaldehyde dehydrogenase (EC 1.2.1.29), no gene assigned.
- ATP + CoA + 4 H+ + Benzoate => AMP + Diphosphate + Benzoyl-CoA in the cytosol. Benzoate CoA ligase (EC 6.2.1.25), no gene assigned.